1,6-anhydro-N-acetylmuramate degradation in Streptomyces bauhiniae

Class: Amino-sugar metabolism. Proteins placed by automatic annotation (unreviewed entries).

Member: anhydro-N-acetylmuramic acid kinase (EC 2.7.1.170). Genes: anmK (E5083_08045, A0A4Z1DAF7)
  1,6-anhydro-N-acetyl-beta-muramate + ATP + H2O = N-acetyl-D-muramate 6-phosphate + ADP + H(+) [RHEA:24952]
